# Protein modification > lipidation > glycophosphatidylinositol (GPI) anchor addition > GPI pre-assembly > GPI N-acetylglucosamine transferase complex > component PIG-A

Organism: Lactuca sativa
Source: MapMan bin assignment (PLAZA 5.0)

Genes assigned to this bin (1):
- Lsat_1_v5_gn_1_77661

Identifier: 18.3.4.1.1.1
Parent bin: Protein modification > lipidation > glycophosphatidylinositol (GPI) anchor addition > GPI pre-assembly > GPI N-acetylglucosamine transferase complex
